Organism: Theobroma cacao
Source: PlantGSEA

Genes (7):
- Thecc1EG005549
- Thecc1EG010411
- Thecc1EG011484
- Thecc1EG016030
- Thecc1EG031868
- Thecc1EG038105
- Thecc1EG041175

Set: TRANSCRIPTION_FACTOR_YABBY
Transcription related
